Nitrogen metabolism - Ruminococcus sp. SR1/5
KEGG pathway rum00910
Organism: Ruminococcus sp. SR1/5 (Prokaryotes > Bacteria > Clostridia > Ruminococcus)
Genes are placed on KEGG's reference pathway by orthology. The organism may not use every step.
Only part of this genome's gene assignments is listed here.
Class: Metabolism > Energy metabolism

## Reactions
* Nitrogen => Ammonia. 16 ATP + Nitrogen + 8 Reduced ferredoxin + 8 H+ + 16 H2O <=> 16 Orthophosphate + 16 ADP + 8 Oxidized ferredoxin + 2 Ammonia + Hydrogen (R05185, EC 1.18.6.1). Catalysed by nitrogenase iron protein NifH: CK1_21170.
* Carbamoyl phosphate => Carbamate. ATP + Carbamate <=> ADP + Carbamoyl phosphate (R01395, EC 2.7.2.2). Catalysed by carbamate kinase: CK1_22800.
* Ammonia => L-Glutamine. ATP + L-Glutamate + Ammonia <=> ADP + Orthophosphate + L-Glutamine (R00253, EC 6.3.1.2). Catalysed by glutamine synthetase: CK1_18140, CK1_18210, CK1_33440.
* L-Glutamate <=> Ammonia. L-Glutamate + NADP+ + H2O <=> 2-Oxoglutarate + Ammonia + NADPH + H+ (R00248, EC 1.4.1.13, 1.4.1.4). Catalysed by glutamate dehydrogenase (NADP+): CK1_01540; glutamate synthase (NADPH) large chain: CK1_18190; glutamate synthase (NADPH) small chain: CK1_18200.
* L-Glutamine => L-Glutamate. 2 L-Glutamate + NADP+ <=> L-Glutamine + 2-Oxoglutarate + NADPH + H+ (R00114, EC 1.4.1.13). Catalysed by glutamate synthase (NADPH) large chain: CK1_18190; glutamate synthase (NADPH) small chain: CK1_18200.
* 2-Nitropropane => Nitrite. Ethylnitronate + Oxygen + Reduced FMN <=> Acetaldehyde + Nitrite + FMN + H2O (R00025, EC 1.13.12.16). Catalysed by nitronate monooxygenase: CK1_29260.
